Mitochondrial fatty acid beta-oxidation in Platysteira castanea

Class: Lipid metabolism. Proteins placed by automatic annotation (unreviewed entries).

Member: long-chain-acyl-CoA dehydrogenase (EC 1.3.8.8). Genes: Acadl (DYACAS_R03894, A0A7K5VE05)
  hexanoyl-CoA + oxidized [electron-transfer flavoprotein] + H(+) = (2E)-hexenoyl-CoA + reduced [electron-transfer flavoprotein] [RHEA:43464]
  oxidized [electron-transfer flavoprotein] + hexadecanoyl-CoA + H(+) = (2E)-hexadecenoyl-CoA + reduced [electron-transfer flavoprotein] [RHEA:43448]
  tetradecanoyl-CoA + oxidized [electron-transfer flavoprotein] + H(+) = (2E)-tetradecenoyl-CoA + reduced [electron-transfer flavoprotein] [RHEA:47316]
  dodecanoyl-CoA + oxidized [electron-transfer flavoprotein] + H(+) = (2E)-dodecenoyl-CoA + reduced [electron-transfer flavoprotein] [RHEA:47296]
  decanoyl-CoA + oxidized [electron-transfer flavoprotein] + H(+) = (2E)-decenoyl-CoA + reduced [electron-transfer flavoprotein] [RHEA:48176]
  octanoyl-CoA + oxidized [electron-transfer flavoprotein] + H(+) = (2E)-octenoyl-CoA + reduced [electron-transfer flavoprotein] [RHEA:48180]
  octadecanoyl-CoA + oxidized [electron-transfer flavoprotein] + H(+) = (2E)-octadecenoyl-CoA + reduced [electron-transfer flavoprotein] [RHEA:47240]
  eicosanoyl-CoA + oxidized [electron-transfer flavoprotein] + H(+) = (2E)-eicosenoyl-CoA + reduced [electron-transfer flavoprotein] [RHEA:47236]
  oxidized [electron-transfer flavoprotein] + (9Z)-octadecenoyl-CoA + H(+) = (2E,9Z)-octadecadienoyl-CoA + reduced [electron-transfer flavoprotein] [RHEA:47300]
  a long-chain 2,3-saturated fatty acyl-CoA + oxidized [electron-transfer flavoprotein] + H(+) = a long-chain (2E)-enoyl-CoA + reduced [electron-transfer flavoprotein] [RHEA:17721]
  docosanoyl-CoA + oxidized [electron-transfer flavoprotein] + H(+) = (2E)-docosenoyl-CoA + reduced [electron-transfer flavoprotein] [RHEA:47228]
  (5Z)-tetradecenoyl-CoA + oxidized [electron-transfer flavoprotein] + H(+) = (2E,5Z)-tetradecadienoyl-CoA + reduced [electron-transfer flavoprotein] [RHEA:47448]
  tetracosanoyl-CoA + oxidized [electron-transfer flavoprotein] + H(+) = (2E)-tetracosenoyl-CoA + reduced [electron-transfer flavoprotein] [RHEA:47232]
